Organism: Legionella santicrucis. Proteins placed by automatic annotation (unreviewed entries).

Sub-pathway: isocitrate from oxaloacetate
Step 1 of 2: citrate synthase (unknown stereospecificity) (EC 2.3.3.16); citrate (Si)-synthase (EC 2.3.3.1). Genes: gltA (Lsan_0014, A0A0W0ZN89)
  oxaloacetate + acetyl-CoA + H2O = citrate + CoA + H(+) [RHEA:16845]
Step 1 of 2: citrate synthase (unknown stereospecificity) (EC 2.3.3.16); citrate (Si)-synthase (EC 2.3.3.1); 2-methylcitrate synthase (EC 2.3.3.5). Genes: prpC (Lsan_3396, A0A0W0YGT5)
  oxaloacetate + acetyl-CoA + H2O = citrate + CoA + H(+) [RHEA:16845]
  propanoyl-CoA + oxaloacetate + H2O = (2S,3S)-2-methylcitrate + CoA + H(+) [RHEA:23780]
Step 2 of 2: aconitate hydratase (EC 4.2.1.3); 2-methylisocitrate dehydratase (EC 4.2.1.99). Genes: acnA (Lsan_1484, A0A0W0Z1Y3)
  citrate = D-threo-isocitrate [RHEA:10336]
  (2S,3R)-3-hydroxybutane-1,2,3-tricarboxylate = 2-methyl-cis-aconitate + H2O [RHEA:17941]

Sub-pathway: succinate from succinyl-CoA (ligase route)
Step 1 of 1: succinate--CoA ligase (ADP-forming) (EC 6.2.1.5); succinate--CoA ligase (GDP-forming) (EC 6.2.1.4). Genes: succ (Lsan_0533, A0A0W0ZBN8), sucD (Lsan_0534, A0A0W0ZBP2)
  succinate + ATP + CoA = succinyl-CoA + ADP + phosphate [RHEA:17661]
  GTP + succinate + CoA = succinyl-CoA + GDP + phosphate [RHEA:22120]

Sub-pathway: fumarate from succinate (eukaryal route)
Step 1 of 1: succinate dehydrogenase (EC 1.3.5.1). Genes: sdhA_1 (Lsan_0529, A0A0W0ZBZ8)
  a quinone + succinate = fumarate + a quinol [RHEA:40523]

Sub-pathway: (S)-malate from fumarate
Step 1 of 1: fumarate hydratase (EC 4.2.1.2). Genes: fumC (Lsan_3910, A0A0W0Y975)
  (S)-malate = fumarate + H2O [RHEA:12460]

Not placed at a step:
Other members. Genes: sdhD (Lsan_0528, A0A0W0ZBW1)

Pathway: tricarboxylic acid cycle (carbohydrate metabolism) in Legionella santicrucis.
